2608404.3 (emmamglass/ProbioticsAndWomensHealth): Butanoate metabolism
Organism: Prevotella vespertina
3 reactions and 3 genes.
The model file names no subsystems; reactions are grouped by the subsystem or pathway that their identifiers have in BiGG, VMH, KEGG or MetaCyc, so a group may be only a fragment of its pathway.
The model names genes by KEGG entries, such as pfus:ADJ77_03235. These are probably homologs, not this organism's own genes.

- Butyrate + ATP ⇌ Butanoylphosphate + ADP in the cytosol. Atp:Butanoate 1-Phosphotransferase (EC 2.7.2.7), encoded by pfus:ADJ77_03235.
- Phosphate + Butyryl-CoA ⇌ Butanoylphosphate + CoA in the cytosol. Butanoyl-Coa:Phosphate Butanoyltransferase (EC 2.3.1.19), encoded by pmz:HMPREF0659_A5763.
- (S)-2-Hydroxyglutarate + Acetyl-CoA ⇌ 2-Hydroxyglutaryl-CoA + Acetate in the cytosol. (E)-Glutaconate CoA-transferase (EC 2.8.3.12), encoded by acou:A5CBH24_21700.

Genes: pfus:ADJ77_03235, pmz:HMPREF0659_A5763, acou:A5CBH24_21700